A KEGG organism pathway
Organism: Corynebacterium fournieri (Prokaryotes > Bacteria > Actinomycetota > Corynebacterium)
The steps and any description are KEGG's general ones. This genome's genes are matched to them by orthology.

## Reactions
  L-Asparagine => L-Aspartate. L-Asparagine + H2O <=> L-Aspartate + Ammonia (R00485, EC 3.5.1.1). Catalysed by L-asparaginase: ansA (CFOUR_07500).
  Glycine <=> L-Serine. 5,10-Methylenetetrahydrofolate + Glycine + H2O <=> Tetrahydrofolate + L-Serine (R00945, EC 2.1.2.1). Catalysed by glycine hydroxymethyltransferase: glyA1 (CFOUR_03960).

This pathway is Cyanoamino acid metabolism - Corynebacterium fournieri.
KEGG pathway cfou00460
Class: Metabolism > Metabolism of other amino acids
